Ascorbate and aldarate metabolism in Fusobacterium hwasookii ChDC F206
Subsystem of 1307443.5 (emmamglass/PATHGENN), a genome-scale metabolic model of Fusobacterium hwasookii ChDC F206. It holds 4 reactions and 4 genes.
The model file names no subsystems; reactions are grouped by the subsystem or pathway that their identifiers have in BiGG, VMH, KEGG or MetaCyc, so a group may be only a fragment of its pathway.
The model names genes by KEGG entries, such as eav:EH197_03245. These are probably homologs, not this organism's own genes.

- L-Ascorbate + Protein N-pros-phosphohistidine <=> L-Ascorbate 6-phosphate + Protein histidine in the cytosol. rxn07486 (EC 2.7.1.69), encoded by eav:EH197_03245.
- H2O + L-Ascorbate 6-phosphate <=> 3-keto-L-gulonate-6-phosphate in the cytosol. L-ascorbate 6-phosphate lactonase (EC 3.1.1.-), encoded by dzc:W909_18380.
- Glucurone + 2 H2O + NAD <=> D-Glucarate + NADH + 3 H+ in the cytosol. D-Glucuronolactone:NAD+ oxidoreductase (EC 1.2.1.3), encoded by fhw:RN87_05310.
- L-Gulonolactone + H2O <=> Gulonate + H+ in the cytosol. L-Gulono-1,4-lactone lactonohydrolase (EC 3.1.1.17, 3.1.1.25), encoded by psl:Psta_4204.